One subsystem of EMBL GEMs Lysinibacillus sinduriensis BLB 1 JCM 15800, a genome-scale metabolic model of Lysinibacillus sinduriensis BLB 1 JCM 15800: 22 reactions and 23 genes.
The model file names no subsystems; reactions are grouped by the subsystem or pathway that their identifiers have in BiGG, VMH, KEGG or MetaCyc, so a group may be only a fragment of its pathway.

- N2-Acetyl-L-ornithine + H2O -> Acetate + Ornithine in the cytosol. Acetylornithine deacetylase (EC 3.5.1.16), no gene assigned.
- 2-Oxoglutarate + Ornithine -> L-Glutamate + L-Glutamate 5-semialdehyde in the cytosol. Ornithine transaminase (EC 2.6.1.13), encoded by WP_036197792.1 or WP_036198089.1.
- L-Glutamate 5-semialdehyde -> 1-Pyrroline-5-carboxylate + H+ + H2O in the cytosol. L-glutamate 5-semialdehyde dehydratase (spontaneous), spontaneous (no gene).
- 1-Pyrroline-5-carboxylate + 2 H2O + NAD+ -> L-Glutamate + H+ + NADH in the cytosol. 1-pyrroline-5-carboxylate dehydrogenase (EC 1.5.1.12), encoded by WP_036199844.1 or WP_036201018.1.
- Acetyl-CoA + L-Glutamate -> N-Acetyl-L-glutamate + CoA + H+ in the cytosol. N-acetylglutamate synthase (EC 2.3.1.1), encoded by WP_036197772.1.
- N-Acetyl-L-glutamate + ATP -> N-Acetyl-L-glutamyl 5-phosphate + ADP in the cytosol. Acetylglutamate kinase (EC 2.7.2.8), encoded by WP_036197775.1.
- N-Acetyl-L-glutamate 5-semialdehyde + NADP+ + Phosphate <-> N-Acetyl-L-glutamyl 5-phosphate + H+ + NADPH in the cytosol. N-acetyl-g-glutamyl-phosphate reductase (EC 1.2.1.38), encoded by WP_036197771.1.
- N2-Acetyl-L-ornithine + 2-Oxoglutarate <-> N-Acetyl-L-glutamate 5-semialdehyde + L-Glutamate in the cytosol. Acetylornithine transaminase (EC 2.6.1.11), encoded by WP_036197792.1.
- ATP + L-Glutamate -> ADP + L-Glutamate 5-phosphate in the cytosol. Glutamate 5-kinase (EC 2.7.2.11), encoded by WP_036197975.1.
- L-Glutamate 5-phosphate + H+ + NADPH -> L-Glutamate 5-semialdehyde + NADP+ + Phosphate in the cytosol. Glutamate-5-semialdehyde dehydrogenase (EC 1.2.1.41), encoded by WP_036198008.1.
- 1-Pyrroline-5-carboxylate + 2 H+ + NADPH -> NADP+ + L-Proline in the cytosol. Pyrroline-5-carboxylate reductase (EC 1.5.1.2), encoded by WP_036202205.1.
- FAD + L-Proline -> 1-Pyrroline-5-carboxylate + FADH2 + H+ in the cytosol. Proline dehydrogenase (EC 1.5.99.8), encoded by WP_036198308.1.
- H2O + L-Prolinylglycine -> Glycine + L-Proline in the cytosol. Aminopeptidase (pro-gly), encoded by WP_036201035.1 or WP_036202142.1.
- L-Aspartate + ATP + L-Citrulline -> AMP + N(omega)-(L-Arginino)succinate + H+ + Diphosphate in the cytosol. Argininosuccinate synthase (EC 6.3.4.5), encoded by WP_036202217.1.
- N(omega)-(L-Arginino)succinate <-> L-Arginine + Fumarate in the cytosol. Argininosuccinate lyase (EC 4.3.2.1), encoded by WP_036197455.1 or WP_036202220.1.
- L-Arginine + H+ -> Agmatine + CO2 in the cytosol. Arginine decarboxylase (EC 4.1.1.19), encoded by WP_052130249.1.
- Agmatine + H2O -> Putrescine + Urea in the cytosol. Agmatinase (EC 3.5.3.11), encoded by WP_036200065.1.
- 2-Oxoglutarate + Putrescine -> 4-Aminobutanal + L-Glutamate in the cytosol. Putrescine Transaminase (EC 2.6.1.82), no gene assigned.
- 4-Aminobutanal + H2O + NAD+ -> 4-Aminobutanoate + 2 H+ + NADH in the cytosol. Aminobutyraldehyde dehydrogenase (EC 1.2.1.3), encoded by WP_036197987.1.
- 2 ATP + L-Glutamine + H2O + Bicarbonate -> 2 ADP + Carbamoyl phosphate + L-Glutamate + 2 H+ + Phosphate in the cytosol. Carbamoyl-phosphate synthase (glutamine-hydrolysing) (EC 6.3.5.5), encoded by WP_036202808.1 and WP_036202811.1.
- H2O + NAD+ + Succinic semialdehyde -> 2 H+ + NADH + Succinate in the cytosol. Succinate-semialdehyde dehydrogenase (NAD) (EC 1.2.1.24), encoded by WP_084591273.1.
- H2O + NADP+ + Succinic semialdehyde -> 2 H+ + NADPH + Succinate in the cytosol. Succinate-semialdehyde dehydrogenase (NADP) (EC 1.2.1.79), encoded by WP_052129915.1 or WP_084591273.1.

Genes: WP_036197987.1, WP_036197775.1, WP_036197772.1, WP_036197792.1, WP_036200065.1, WP_036197771.1, WP_036201035.1, WP_036202142.1, WP_052130249.1, WP_036197455.1, WP_036202220.1, WP_036202217.1, WP_036202808.1, WP_036202811.1, WP_036198008.1, WP_036197975.1, WP_036198089.1, WP_036199844.1, WP_036201018.1, WP_036202205.1, WP_036198308.1, WP_084591273.1, WP_052129915.1

Subsystem: Arginine and proline metabolism